CDP-diacylglycerol biosynthesis in Pseudidiomarina insulisalsae

Class: Phospholipid metabolism. Proteins placed by automatic annotation (unreviewed entries).

Sub-pathway: CDP-diacylglycerol from sn-glycerol 3-phosphate
Step 1 of 3: glycerol-3-phosphate 1-O-acyltransferase (EC 2.3.1.15). Genes: plsB (CWI71_01915, A0A432YPQ7)
  sn-glycerol 3-phosphate + an acyl-CoA = a 1-acyl-sn-glycero-3-phosphate + CoA [RHEA:15325]
Step 2 of 3: 1-acylglycerol-3-phosphate O-acyltransferase (EC 2.3.1.51). Genes: CWI71_06495 (A0A432YHT6)
  a 1-acyl-sn-glycero-3-phosphate + an acyl-CoA = a 1,2-diacyl-sn-glycero-3-phosphate + CoA [RHEA:19709]
Step 3 of 3: phosphatidate cytidylyltransferase (EC 2.7.7.41). Genes: CWI71_10315 (A0A432YCE8)
  a 1,2-diacyl-sn-glycero-3-phosphate + CTP + H(+) = a CDP-1,2-diacyl-sn-glycerol + diphosphate [RHEA:16229]
